Organism: Paraburkholderia bannensis. Proteins placed by automatic annotation (unreviewed entries).

Member: phosphatidylglycerol--prolipoprotein diacylglyceryl transferase (EC 2.5.1.145). Genes: lgt (F4827_003780, A0A7W9U0Z2)
  L-cysteinyl-[prolipoprotein] + a 1,2-diacyl-sn-glycero-3-phospho-(1'-sn-glycerol) = an S-1,2-diacyl-sn-glyceryl-L-cysteinyl-[prolipoprotein] + sn-glycerol 1-phosphate + H(+) [RHEA:56712]

Pathway: lipoprotein biosynthesis (diacylglyceryl transfer) (protein modification) in Paraburkholderia bannensis.
